Pathway: transforming growth factor-beta Smad dependent signaling pathway
Species: Chinchilla lanigera
Database: Rat Genome Database Pathway Ontology annotations
Description: Transforming growth factor-beta (TGF-beta) signaling is one of the best characterized modules of the Tgf-b superfamily pathways. Binding to the type II receptor leads to activation of the type I receptor and subsequent activation of the Smad pathway. Nuclear translocation of Smad(s) and interaction with transcription factors leads to activation or repression of many genes.
Identifier: PW:0000490
Parent terms: is a transforming growth factor-beta signaling pathway; is a signaling pathway pertinent to development
Child terms with annotated genes: altered transforming growth factor-beta Smad dependent signaling pathway (7)
Evidence codes: ISO sequence orthology

Genes annotated directly (26):
- Atf3 (activating transcription factor 3): ISO PMID:16322555
- Creb1 (cAMP responsive element binding protein 1): ISO PMID:16891311
- Crebbp (CREB binding lysine acetyltransferase): ISO PMID:16322555
- Dcn (decorin): ISO PMID:12809600
- Fkbp1a (FKBP prolyl isomerase 1A): ISO from PID; ISO PMID:12809600
- Foxh1 (forkhead box H1): ISO PMID:16322555
- Foxo1 (forkhead box O1): ISO PMID:16322555
- Foxo3 (forkhead box O3): ISO PMID:16322555
- Foxo4 (forkhead box O4): ISO PMID:16322555
- LOC102021956 (alpha-2-macroglobulin): ISO PMID:12809600
- Runx1 (RUNX family transcription factor 1): ISO PMID:16322555
- Runx2 (RUNX family transcription factor 2): ISO PMID:16322555
- Runx3 (RUNX family transcription factor 3): ISO PMID:16322555
- Smad2 (SMAD family member 2): ISO from PID; ISO PMID:12809600; ISO PMID:16959941
- Smad3 (SMAD family member 3): ISO from PID; ISO PMID:12702545; ISO PMID:12809600
- Smad4 (SMAD family member 4): ISO from PID; ISO PMID:12809600; ISO PMID:16959941
- Smad7 (SMAD family member 7): ISO from PID; ISO PMID:12809600
- Smurf1 (SMAD specific E3 ubiquitin protein ligase 1): ISO from PID; ISO PMID:12809600
- Smurf2 (SMAD specific E3 ubiquitin protein ligase 2): ISO from PID; ISO PMID:12809600
- Tgfb1 (transforming growth factor beta 1): ISO from PID; ISO PMID:15109563
- Tgfb2 (transforming growth factor beta 2): ISO from PID; ISO PMID:15109563
- Tgfb3 (transforming growth factor beta 3): ISO from PID; ISO PMID:12809600
- Tgfbr1 (transforming growth factor beta receptor 1): ISO from PID; ISO PMID:12809600; ISO PMID:18684975
- Tgfbr2 (transforming growth factor beta receptor 2): ISO from PID; ISO PMID:12809600; ISO PMID:18684975
- Tgfbr3 (transforming growth factor beta receptor 3): ISO from PID; ISO PMID:12809600
- Zfyve9 (zinc finger FYVE-type containing 9): ISO from PID; ISO PMID:12809600

Genes annotated directly: ISO from PID (40):
Map3k7 Tgfbrap1 Ccn2 Rnf111 Ppp2ca Strap Xiap Pml Sptbn1 Grb2 Ppp1r15a Dynlrb1 Rps6kb1 Yap1 Arrb2 Tab1 Camk2a Zfyve16 Ywhae Shc1 Rhoa Eif2a Cav1 Bambi Pard6a
Ppp2r2a Tab2 Pdpk1 Sos1 Wwp1 Itch Ctnnb1 Axin1 Ppp1ca Ocln Ppp2cb Daxx Skil Nedd4l Dact2
